Cholesterol metabolism in Neogale vison

Class: Steroid metabolism. Proteins placed by automatic annotation (unreviewed entries).

Member: ferredoxin--NAD(P)(+) reductase (naphthalene dioxygenase ferredoxin-specific) (EC 1.18.1.7); ferredoxin--NADP(+) reductase (EC 1.18.1.2); adrenodoxin-NADP(+) reductase (EC 1.18.1.6). Genes: FDXR (A0A8C7AUQ7)
  2 reduced [2Fe-2S]-[ferredoxin] + NADP(+) + H(+) = 2 oxidized [2Fe-2S]-[ferredoxin] + NADPH [RHEA:20125]
  2 reduced [adrenodoxin] + NADP(+) + H(+) = 2 oxidized [adrenodoxin] + NADPH [RHEA:42312]
Member: cholesterol monooxygenase (side-chain-cleaving) (EC 1.14.15.6). Genes: ENSNVIG00000012652.1 (A0A8C7B708)
  (20R,22R)-20,22-dihydroxycholesterol + 2 reduced [adrenodoxin] + O2 + 2 H(+) = 4-methylpentanal + pregnenolone + 2 oxidized [adrenodoxin] + 2 H2O [RHEA:34343]
  6 reduced [adrenodoxin] + cholesterol + 3 O2 + 6 H(+) = 4-methylpentanal + pregnenolone + 6 oxidized [adrenodoxin] + 4 H2O [RHEA:35739]
  2 reduced [adrenodoxin] + cholesterol + O2 + 2 H(+) = (22R)-hydroxycholesterol + 2 oxidized [adrenodoxin] + H2O [RHEA:34335]
Member. Genes: STAR (A0A8C7B0L2)
  cholesterol(in) = cholesterol(out) [RHEA:39747]
Member: adrenodoxin-NADP(+) reductase (EC 1.18.1.6). Genes: FDXR (A0A8C7AXR0)
  2 reduced [adrenodoxin] + NADP(+) + H(+) = 2 oxidized [adrenodoxin] + NADPH [RHEA:42312]
Member: glucosylceramidase (EC 3.2.1.45); galactosylceramidase (EC 3.2.1.46). Genes: ENSNVIG00000019234.1 (A0A8C7BN11)
  a beta-D-glucosyl-(1<->1')-N-acylsphing-4-enine + cholesterol = cholesteryl 3-beta-D-glucoside + an N-acylsphing-4-enine [RHEA:58264]
  a beta-D-glucosyl-(1<->1')-N-acylsphing-4-enine + H2O = an N-acylsphing-4-enine + D-glucose [RHEA:13269]
  cholesteryl 3-beta-D-glucoside + H2O = cholesterol + D-glucose [RHEA:11956]
  1-(beta-D-galactosyl)-N-dodecanoylsphing-4-enine + cholesterol = cholesteryl 3-beta-D-galactoside + N-dodecanoylsphing-4-enine [RHEA:70255]
  beta-D-glucosyl-N-(9Z-octadecenoyl)-sphing-4E-enine + cholesterol = N-(9Z-octadecenoyl)-sphing-4-enine + cholesteryl 3-beta-D-glucoside [RHEA:58324]
  a beta-D-galactosyl-(1<->1')-N-acylsphing-4-enine + H2O = D-galactose + an N-acylsphing-4-enine [RHEA:14297]
  a beta-D-galactosyl-(1<->1')-N-acylsphing-4-enine + cholesterol = cholesteryl 3-beta-D-galactoside + an N-acylsphing-4-enine [RHEA:70235]
  beta-D-glucosyl-N-octanoylsphing-4E-enine + cholesterol = N-octanoylsphing-4-enine + cholesteryl 3-beta-D-glucoside [RHEA:70303]
  beta-D-glucosyl-(1<->1')-N-(15Z-tetracosenoyl)-sphing-4-enine + cholesterol = N-(15Z-tetracosenoyl)-sphing-4-enine + cholesteryl 3-beta-D-glucoside [RHEA:70315]
  a beta-D-xylosyl-(1<->1')-N-acylsphing-4-enine + cholesterol = cholesteryl 3-beta-D-xyloside + an N-acylsphing-4-enine [RHEA:70239]
  beta-D-glucosyl-N-dodecanoylsphing-4-enine + cholesterol = N-dodecanoylsphing-4-enine + cholesteryl 3-beta-D-glucoside [RHEA:70307]
  beta-D-glucosyl-(1<->1)-N-octadecanoylsphing-4-enine + cholesterol = cholesteryl 3-beta-D-glucoside + N-octadecanoylsphing-4-enine [RHEA:70311]
  beta-D-xylosyl-(1<->1')-N-(9Z-octadecenoyl)-sphing-4-enine + cholesterol = cholesteryl 3-beta-D-xyloside + N-(9Z-octadecenoyl)-sphing-4-enine [RHEA:70251]
Member: galactosylceramidase (EC 3.2.1.46); glucosylceramidase (EC 3.2.1.45). Genes: GLCM (U6DEQ4)
  a beta-D-glucosyl-(1<->1')-N-acylsphing-4-enine + cholesterol = cholesteryl 3-beta-D-glucoside + an N-acylsphing-4-enine [RHEA:58264]
  1-(beta-D-galactosyl)-N-dodecanoylsphing-4-enine + cholesterol = cholesteryl 3-beta-D-galactoside + N-dodecanoylsphing-4-enine [RHEA:70255]
  a beta-D-galactosyl-(1<->1')-N-acylsphing-4-enine + cholesterol = cholesteryl 3-beta-D-galactoside + an N-acylsphing-4-enine [RHEA:70235]
  beta-D-glucosyl-N-(9Z-octadecenoyl)-sphing-4E-enine + cholesterol = N-(9Z-octadecenoyl)-sphing-4-enine + cholesteryl 3-beta-D-glucoside [RHEA:58324]
  a beta-D-galactosyl-(1<->1')-N-acylsphing-4-enine + H2O = D-galactose + an N-acylsphing-4-enine [RHEA:14297]
  cholesteryl 3-beta-D-glucoside + H2O = cholesterol + D-glucose [RHEA:11956]
  a beta-D-glucosyl-(1<->1')-N-acylsphing-4-enine + H2O = an N-acylsphing-4-enine + D-glucose [RHEA:13269]
  beta-D-xylosyl-(1<->1')-N-(9Z-octadecenoyl)-sphing-4-enine + cholesterol = cholesteryl 3-beta-D-xyloside + N-(9Z-octadecenoyl)-sphing-4-enine [RHEA:70251]
  beta-D-glucosyl-(1<->1)-N-octadecanoylsphing-4-enine + cholesterol = cholesteryl 3-beta-D-glucoside + N-octadecanoylsphing-4-enine [RHEA:70311]
  beta-D-glucosyl-N-dodecanoylsphing-4-enine + cholesterol = N-dodecanoylsphing-4-enine + cholesteryl 3-beta-D-glucoside [RHEA:70307]
  beta-D-glucosyl-N-octanoylsphing-4E-enine + cholesterol = N-octanoylsphing-4-enine + cholesteryl 3-beta-D-glucoside [RHEA:70303]
  beta-D-glucosyl-(1<->1')-N-(15Z-tetracosenoyl)-sphing-4-enine + cholesterol = N-(15Z-tetracosenoyl)-sphing-4-enine + cholesteryl 3-beta-D-glucoside [RHEA:70315]
  a beta-D-xylosyl-(1<->1')-N-acylsphing-4-enine + cholesterol = cholesteryl 3-beta-D-xyloside + an N-acylsphing-4-enine [RHEA:70239]
Member: galactosylceramidase (EC 3.2.1.46); glucosylceramidase (EC 3.2.1.45). Genes: ENSNVIG00000019234.1 (A0A8C7EUQ7)
  beta-D-glucosyl-N-(9Z-octadecenoyl)-sphing-4E-enine + cholesterol = N-(9Z-octadecenoyl)-sphing-4-enine + cholesteryl 3-beta-D-glucoside [RHEA:58324]
  a beta-D-galactosyl-(1<->1')-N-acylsphing-4-enine + cholesterol = cholesteryl 3-beta-D-galactoside + an N-acylsphing-4-enine [RHEA:70235]
  a beta-D-glucosyl-(1<->1')-N-acylsphing-4-enine + cholesterol = cholesteryl 3-beta-D-glucoside + an N-acylsphing-4-enine [RHEA:58264]
  a beta-D-galactosyl-(1<->1')-N-acylsphing-4-enine + H2O = D-galactose + an N-acylsphing-4-enine [RHEA:14297]
  cholesteryl 3-beta-D-glucoside + H2O = cholesterol + D-glucose [RHEA:11956]
  1-(beta-D-galactosyl)-N-dodecanoylsphing-4-enine + cholesterol = cholesteryl 3-beta-D-galactoside + N-dodecanoylsphing-4-enine [RHEA:70255]
  a beta-D-glucosyl-(1<->1')-N-acylsphing-4-enine + H2O = an N-acylsphing-4-enine + D-glucose [RHEA:13269]
  beta-D-glucosyl-(1<->1)-N-octadecanoylsphing-4-enine + cholesterol = cholesteryl 3-beta-D-glucoside + N-octadecanoylsphing-4-enine [RHEA:70311]
  beta-D-xylosyl-(1<->1')-N-(9Z-octadecenoyl)-sphing-4-enine + cholesterol = cholesteryl 3-beta-D-xyloside + N-(9Z-octadecenoyl)-sphing-4-enine [RHEA:70251]
  beta-D-glucosyl-N-dodecanoylsphing-4-enine + cholesterol = N-dodecanoylsphing-4-enine + cholesteryl 3-beta-D-glucoside [RHEA:70307]
  a beta-D-xylosyl-(1<->1')-N-acylsphing-4-enine + cholesterol = cholesteryl 3-beta-D-xyloside + an N-acylsphing-4-enine [RHEA:70239]
  beta-D-glucosyl-N-octanoylsphing-4E-enine + cholesterol = N-octanoylsphing-4-enine + cholesteryl 3-beta-D-glucoside [RHEA:70303]
  beta-D-glucosyl-(1<->1')-N-(15Z-tetracosenoyl)-sphing-4-enine + cholesterol = N-(15Z-tetracosenoyl)-sphing-4-enine + cholesteryl 3-beta-D-glucoside [RHEA:70315]
Other members. Genes: E7ETA9 (U6CYZ5)
